Glycerophospholipid metabolism in Mycobacterium gordonae

Class: Membrane lipid metabolism. Proteins placed by automatic annotation (unreviewed entries).

Member: glycerol-3-phosphate dehydrogenase [NAD(P)(+)] (EC 1.1.1.94); glycerol-3-phosphate dehydrogenase (NAD(+)) (EC 1.1.1.8). Genes: gpsA (AWC08_17205, A0A1A6BPC9), gpsA (AWC08_32110, A0A1A6BPI4)
  sn-glycerol 3-phosphate + NAD(+) = dihydroxyacetone phosphate + NADH + H(+) [RHEA:11092]
  sn-glycerol 3-phosphate + NADP(+) = dihydroxyacetone phosphate + NADPH + H(+) [RHEA:11096]
